Pyridoxal 5'-phosphate biosynthesis in Coprinopsis marcescibilis

Class: Cofactor biosynthesis. Proteins placed by automatic annotation (unreviewed entries).

Member: pyridoxal 5'-phosphate synthase (glutamine hydrolyzing) (EC 4.3.3.6). Genes: FA15DRAFT_663037 (A0A5C3LCU0)
  aldehydo-D-ribose 5-phosphate + D-glyceraldehyde 3-phosphate + L-glutamine = pyridoxal 5'-phosphate + L-glutamate + phosphate + 3 H2O + H(+) [RHEA:31507]
